A KEGG organism pathway
Organism: Xenorhabdus bovienii CS03 (Prokaryotes > Bacteria > Enterobacteria > Xenorhabdus)
Derived from the reference map by orthology, which does not show that the pathway is active here.

Reactions
  Propanoyl-CoA <=> Propenoyl-CoA. Propanoyl-CoA + Oxygen <=> Propenoyl-CoA + Hydrogen peroxide (R12356, EC 1.3.3.6). Catalysed by acyl-CoA oxidase: XBW1_2150.
  Propenoyl-CoA <=> 3-Hydroxypropionyl-CoA. 3-Hydroxypropionyl-CoA <=> Propenoyl-CoA + H2O (R03045, EC 4.2.1.17). Catalysed by enoyl-CoA hydratase: paaF (XBW1_0159); 3-hydroxyacyl-CoA dehydrogenase / enoyl-CoA hydratase / 3-hydroxybutyryl-CoA epimerase: fadJ (XBW1_1859); 3-hydroxyacyl-CoA dehydrogenase / enoyl-CoA hydratase / 3-hydroxybutyryl-CoA epimerase / enoyl-CoA isomerase: fadB (XBW1_4065).
  3-Oxopropanoate => Acetyl-CoA. 3-Oxopropanoate + CoA + NAD+ <=> Acetyl-CoA + CO2 + NADH + H+ (R00705, EC 1.2.1.18, 1.2.1.27). Catalysed by malonate-semialdehyde dehydrogenase (acetylating) / methylmalonate-semialdehyde dehydrogenase: iolA (XBW1_0078).
  3-Oxopropanoate => Acetyl-CoA. 3-Oxopropanoate + CoA + NADP+ <=> Acetyl-CoA + CO2 + NADPH + H+ (R00706, EC 1.2.1.18). Catalysed by malonate-semialdehyde dehydrogenase (acetylating) / methylmalonate-semialdehyde dehydrogenase: iolA.
  3-Oxopropanoate <=> beta-Alanine. L-Alanine + 3-Oxopropanoate <=> Pyruvate + beta-Alanine (R00907, EC 2.6.1.18). Catalysed by beta-alanine--pyruvate transaminase: XBW1_2106.
  beta-Alanine <=> 3-Oxopropanoate. beta-Alanine + 2-Oxoglutarate <=> 3-Oxopropanoate + L-Glutamate (R00908, EC 2.6.1.19). Catalysed by 4-aminobutyrate aminotransferase: puuE (XBW1_0100).
  beta-Alanine => Pantothenate. ATP + (R)-Pantoate + beta-Alanine <=> AMP + Diphosphate + Pantothenate (R02473, EC 6.3.2.1). Catalysed by pantoate--beta-alanine ligase: panC (XBW1_3989).
  L-Aspartate => beta-Alanine. L-Aspartate <=> beta-Alanine + CO2 (R00489, EC 4.1.1.11). Catalysed by aspartate 1-decarboxylase: panD (XBW1_3990).
  3-Aminopropanal => beta-Alanine. 3-Aminopropanal + NAD+ + H2O <=> beta-Alanine + NADH + H+ (R00904, EC 1.2.1.3). Catalysed by aldehyde dehydrogenase (NAD+): aldA (XBW1_3954).
  4-Aminobutyraldehyde => 4-Aminobutanoate. 4-Aminobutyraldehyde + NAD+ + H2O <=> 4-Aminobutanoate + NADH + H+ (R02549, EC 1.2.1.3). Catalysed by aldehyde dehydrogenase (NAD+): aldA.

Compounds on the reference map, across all species
Acetyl-CoA; L-Aspartate; Malonyl-CoA; beta-Alanine; Propanoyl-CoA; Uracil; L-Histidine; 3-Oxopropanoate; Spermidine; 4-Aminobutanoate; Malonate; Carnosine; 5,6-Dihydrouracil; 4-Aminobutyraldehyde; Spermine; Propynoate; Pantothenate; Propenoyl-CoA; 1,3-Diaminopropane; 3-Hydroxypropanoate; N-Acetyl-beta-alanine; beta-Alanyl-N(pi)-methyl-L-histidine; beta-Alanyl-CoA; 3-Ureidopropionate; D-4'-Phosphopantothenate; Quinolinate; beta-Alanyl-L-arginine; beta-Alanyl-L-lysine; 3-Aminopropanal; 3-Hydroxypropionyl-CoA; beta-Nitropropanoate; 3-Aminopropiononitrile

This pathway is beta-Alanine metabolism - Xenorhabdus bovienii CS03.
KEGG pathway xbv00410
Class: Metabolism > Metabolism of other amino acids

Related pathways
  Fatty acid biosynthesis; Pyrimidine metabolism; Alanine, aspartate and glutamate metabolism; Arginine and proline metabolism; Cyanoamino acid metabolism; Propanoate metabolism; Pantothenate and CoA biosynthesis
